A KEGG organism pathway
Organism: Pseudescherichia vulneris (Prokaryotes > Bacteria > Enterobacteria > Pseudescherichia)
Projected from a reference pathway through KEGG orthologs, so not all of it need apply to this organism.
Only part of this genome's gene assignments is listed here.

[Reaction sequence 1]
(1) D-Glucose 1-phosphate => ADP-glucose. ATP + D-Glucose 1-phosphate <=> Diphosphate + ADP-glucose (R00948, EC 2.7.7.27). Catalysed by glucose-1-phosphate adenylyltransferase: glgC (LMA04_11080).
(2) ADP-glucose => Amylose. ADP-glucose + Amylose <=> ADP + Amylose (R02421, EC 2.4.1.21). Catalysed by starch synthase: glgA (LMA04_11075).
(3) Amylose <=> Starch (R02110, EC 2.4.1.18). Catalysed by 1,4-alpha-glucan branching enzyme: glgB (LMA04_11090).
(4) Starch => Maltodextrin. Starch + n H2O <=> (n+1) Maltodextrin (R11261, EC 3.2.1.68). Catalysed by isoamylase: glgX (LMA04_02335).
(5) Maltodextrin <=> 1-alpha-D-[(1->4)-alpha-D-Glucosyl](n-1)-alpha-D-glucopyranoside (R01824, EC 5.4.99.15). Catalysed by (1->4)-alpha-D-glucan 1-alpha-D-glucosylmutase: treY (LMA04_02330).
(6) 1-alpha-D-[(1->4)-alpha-D-Glucosyl](n-1)-alpha-D-glucopyranoside => alpha,alpha-Trehalose. 1-alpha-D-[(1->4)-alpha-D-Glucosyl](n-1)-alpha-D-glucopyranoside + H2O <=> alpha,alpha-Trehalose + Maltodextrin (R11256, EC 3.2.1.141). Catalysed by maltooligosyltrehalose trehalohydrolase: treZ (LMA04_02325).

[Reaction sequence 2]
(1) Starch => D-Glucose 1-phosphate. Starch + Orthophosphate <=> Amylose + D-Glucose 1-phosphate (R02111, EC 2.4.1.1). Catalysed by glycogen phosphorylase: malP (LMA04_11040), glgP (LMA04_11070); 4-alpha-glucanotransferase: malQ (LMA04_11035); glycogen debranching enzyme: glgX (LMA04_11085).
(2) D-Glucose 1-phosphate <=> D-Glucose 6-phosphate (R08639, EC 5.4.2.2). Catalysed by phosphoglucomutase: pgm (LMA04_06190).

[Further reactions]
  D-Glucose 1-phosphate => UDP-glucose. UTP + D-Glucose 1-phosphate <=> Diphosphate + UDP-glucose (R00289, EC 2.7.7.9). Catalysed by UTP--glucose-1-phosphate uridylyltransferase: galU (LMA04_01105), galF (LMA04_19840).
  D-Glucose => D-Glucose 6-phosphate. ATP + D-Glucose <=> ADP + D-Glucose 6-phosphate (R00299, EC 2.7.1.2). Catalysed by glucokinase: glk (LMA04_18360).
  alpha,alpha-Trehalose => D-Glucose. alpha,alpha-Trehalose + H2O <=> 2 D-Glucose (R00010, EC 3.2.1.28). Catalysed by alpha,alpha-trehalase: LMA04_00860, LMA04_11415.
  D-Glucose 6-phosphate <=> D-Fructose 6-phosphate (R00771, EC 5.3.1.9). Catalysed by glucose-6-phosphate isomerase: pgi (LMA04_13760).
  UDP-glucose + D-Glucose 6-phosphate => alpha,alpha'-Trehalose 6-phosphate. UDP-glucose + alpha-D-Glucose 6-phosphate <=> UDP + alpha,alpha'-Trehalose 6-phosphate (R02737, EC 2.4.1.15). Catalysed by trehalose 6-phosphate synthase: otsA (LMA04_20480).
  alpha,alpha'-Trehalose 6-phosphate => D-Glucose + D-Glucose 6-phosphate. H2O + alpha,alpha'-Trehalose 6-phosphate <=> D-Glucose + D-Glucose 6-phosphate (R00837, EC 3.2.1.122). Catalysed by maltose-6'-phosphate glucosidase: LMA04_17620.
  alpha,alpha'-Trehalose 6-phosphate => alpha,alpha-Trehalose. alpha,alpha'-Trehalose 6-phosphate + H2O <=> alpha,alpha-Trehalose + Orthophosphate (R02778, EC 3.1.3.12). Catalysed by trehalose 6-phosphate phosphatase: otsB (LMA04_20475).
  alpha,alpha-Trehalose => alpha,alpha'-Trehalose 6-phosphate. alpha,alpha-Trehalose + Protein N(pi)-phospho-L-histidine <=> alpha,alpha'-Trehalose 6-phosphate + Protein histidine (R02780, EC 2.7.1.201). Catalysed by sugar PTS system EIIA component: crr (LMA04_18235).
  Cellobiose => D-Glucose. Cellobiose + H2O <=> 2 D-Glucose (R00306, EC 3.2.1.21). Catalysed by beta-glucosidase: bglX (LMA04_19500).
  Cellobiose => 6-Phospho-beta-D-glucosyl-(1,4)-D-glucose. Protein N(pi)-phospho-L-histidine + Cellobiose <=> Protein histidine + 6-Phospho-beta-D-glucosyl-(1,4)-D-glucose (R11172, EC 2.7.1.205). Catalysed by cellobiose PTS system EIIA component: LMA04_12155, LMA04_13595; cellobiose PTS system EIIB component: LMA04_12140, LMA04_13600; cellobiose PTS system EIIC component: LMA04_12145.
  6-Phospho-beta-D-glucosyl-(1,4)-D-glucose => D-Glucose 6-phosphate + D-Glucose. 6-Phospho-beta-D-glucosyl-(1,4)-D-glucose + H2O <=> D-Glucose + D-Glucose 6-phosphate (R00839, EC 3.2.1.86). Catalysed by 6-phospho-beta-glucosidase: LMA04_12150, LMA04_15875, LMA04_16785, LMA04_18820.
  Cellodextrin => Cellobiose + D-Glucose. Cellodextrin + (n-2) H2O <=> (n-2) D-Glucose + Cellobiose (R02887, EC 3.2.1.21). Catalysed by beta-glucosidase: bglX.
  Starch <=> Dextrin + Maltose (R02112, EC 3.2.1.1). Catalysed by alpha-amylase: LMA04_11760, amyA (LMA04_20280).
  Maltose => D-Glucose. Maltose + H2O <=> 2 D-Glucose (R00028, EC 3.2.1.20). Catalysed by alpha-glucosidase: LMA04_05530, malZ (LMA04_07665).
  Maltose => Maltose 6'-phosphate. Protein N(pi)-phospho-L-histidine + Maltose <=> Protein histidine + Maltose 6'-phosphate (R04111, EC 2.7.1.208). Catalysed by sugar PTS system EIIA component: crr; maltose/glucose PTS system EIICB component: malX (LMA04_03075), LMA04_17625.
  Maltose 6'-phosphate => D-Glucose + D-Glucose 6-phosphate. H2O + Maltose 6'-phosphate <=> D-Glucose + D-Glucose 6-phosphate (R00838, EC 3.2.1.122). Catalysed by maltose-6'-phosphate glucosidase: LMA04_17620.
  Maltose => D-Glucose + Amylose. Amylose + n D-Glucose <=> n Maltose (R05196, EC 2.4.1.25). Catalysed by 4-alpha-glucanotransferase: malQ.
  Maltodextrin => Maltose. Maltodextrin + H2O <=> Maltose (R11262, EC 3.2.1.1). Catalysed by alpha-amylase: LMA04_11760, amyA.
  Sucrose => D-Glucose + D-Fructose. Sucrose + H2O <=> D-Fructose + D-Glucose (R00801, EC 3.2.1.20, 3.2.1.26). Catalysed by alpha-glucosidase: LMA04_05530, malZ; beta-fructofuranosidase: LMA04_01935.
  D-Fructose => D-Fructose 6-phosphate. ATP + D-Fructose <=> ADP + D-Fructose 6-phosphate (R00760, EC 2.7.1.4). Catalysed by fructokinase: LMA04_01945, mak (LMA04_07700).
  Sucrose => Sucrose 6-phosphate. Sucrose + Protein N(pi)-phospho-L-histidine <=> Sucrose 6-phosphate + Protein histidine (R00811, EC 2.7.1.211). Catalysed by sucrose PTS system EIIBCA or EIIBC component: LMA04_17435.
  Sucrose 6-phosphate => D-Fructose + D-Glucose 6-phosphate. Sucrose 6-phosphate + H2O <=> D-Fructose + D-Glucose 6-phosphate (R03921, EC 3.2.1.26). Catalysed by beta-fructofuranosidase: LMA04_01935.
  UDP-glucose => Cellulose. UDP-glucose + Cellulose <=> UDP + Cellulose (R02889, EC 2.4.1.12). Catalysed by cellulose synthase (UDP-forming): bcsA (LMA04_11500), bcsA (LMA04_11550).
  beta-D-Glucoside => D-Glucose. beta-D-Glucoside + H2O <=> D-Glucose + ROH (R03527, EC 3.2.1.21). Catalysed by beta-glucosidase: bglX.

Name of this pathway: Starch and sucrose metabolism - Pseudescherichia vulneris
KEGG pathway pvj00500
Class: Metabolism > Carbohydrate metabolism

[Modules complete in this genome]
  Trehalose biosynthesis, D-glucose-1P => trehalose (M00565)
  Glycogen degradation, glycogen => glucose-6P (M00855)
  Glycogen biosynthesis, glucose-1P => glycogen/starch (M00854)
